Organism: Winogradskyella ouciana. Proteins placed by automatic annotation (unreviewed entries).

Member: 6-carboxytetrahydropterin synthase (EC 4.1.2.50). Genes: F1003_10020 (A0A7K1GD69), F1003_09075 (A0A7K1GDG6)
  7,8-dihydroneopterin 3'-triphosphate + H2O = 6-carboxy-5,6,7,8-tetrahydropterin + triphosphate + acetaldehyde + 2 H(+) [RHEA:27966]
Member: 7-carboxy-7-deazaguanine synthase (EC 4.3.99.3). Genes: queE (F1003_13165, A0A7K1GFU0)
  6-carboxy-5,6,7,8-tetrahydropterin + H(+) = 7-carboxy-7-carbaguanine + NH4(+) [RHEA:27974]

Pathway: 7-cyano-7-deazaguanine biosynthesis (purine metabolism) in Winogradskyella ouciana.
